Organism: Bradyrhizobium manausense. Proteins placed by automatic annotation (unreviewed entries).

Member: molybdopterin synthase (EC 2.8.1.12). Genes: AOQ71_03420 (A0A0R3E550)
  2 [molybdopterin-synthase sulfur-carrier protein]-C-terminal-Gly-aminoethanethioate + cyclic pyranopterin phosphate + H2O = molybdopterin + 2 [molybdopterin-synthase sulfur-carrier protein]-C-terminal Gly-Gly + 2 H(+) [RHEA:26333]
Member: molybdopterin molybdotransferase (EC 2.10.1.1). Genes: AOQ71_32830 (A0A0R3D996), AOQ71_16185 (A0A0R3DSF6), AOQ71_16215 (A0A0R3DX34)
  adenylyl-molybdopterin + molybdate = Mo-molybdopterin + AMP + H(+) [RHEA:35047]
Member: GTP 3',8-cyclase (EC 4.1.99.22). Genes: moaA (AOQ71_38630, A0A0R3CTB4)
  GTP + AH2 + S-adenosyl-L-methionine = (8S)-3',8-cyclo-7,8-dihydroguanosine 5'-triphosphate + 5'-deoxyadenosine + L-methionine + A + H(+) [RHEA:49576]
Member: cyclic pyranopterin monophosphate synthase (EC 4.6.1.17). Genes: moaC (AOQ71_32800, A0A0R3DAC8)
  (8S)-3',8-cyclo-7,8-dihydroguanosine 5'-triphosphate = cyclic pyranopterin phosphate + diphosphate [RHEA:49580]
Other members. Genes: AOQ71_35355 (A0A0R3CY05)

Pathway: molybdopterin biosynthesis (cofactor biosynthesis) in Bradyrhizobium manausense.
